AMP biosynthesis via salvage pathway in Neisseria dentiae

Class: Purine metabolism. Proteins placed by automatic annotation (unreviewed entries).

Sub-pathway: AMP from ADP
Step 1 of 1: adenylate kinase (EC 2.7.4.3). Genes: adk (BWD09_01290, A0A1X3DFF5)
  AMP + ATP = 2 ADP [RHEA:12973]

Sub-pathway: AMP from adenine
Step 1 of 1: adenine phosphoribosyltransferase (EC 2.4.2.7). Genes: apt (BWD09_05165, A0A1X3DDY2)
  AMP + diphosphate = 5-phospho-alpha-D-ribose 1-diphosphate + adenine [RHEA:16609]
